Cysteine and methionine metabolism - Flavobacterium humidisoli
KEGG pathway fhu00270
Organism: Flavobacterium humidisoli (Prokaryotes > Bacteria > Bacteroidota > Flavobacterium)
The steps and any description are KEGG's general ones. This genome's genes are matched to them by orthology.
Class: Metabolism > Amino acid metabolism

Cysteine and methionine are sulfur-containing amino acids. Cysteine is synthesized from serine through different pathways in different organism groups. In bacteria and plants, cysteine is converted from serine (via acetylserine) by transfer of hydrogen sulfide. In animals, methionine-derived homocysteine is used as sulfur source and its condensation product with serine (cystathionine) is converted to cysteine. Cysteine is metabolized to pyruvate in multiple routes. Methionine is an essential amino acid, which animals cannot synthesize. In bacteria and plants, methionine is synthesized from aspartate. S-Adenosylmethionine (SAM), synthesized from methionine and ATP, is a methyl group donor in many important transfer reactions including DNA methylation for regulation of gene expression. SAM may also be used to regenerate methionine in the methionine salvage pathway.

Methionine degradation (module M00035, complete in this genome):
1. L-Methionine => S-Adenosyl-L-methionine. Orthophosphate + Diphosphate + S-Adenosyl-L-methionine <=> ATP + L-Methionine + H2O (R00177, EC 2.5.1.6). Catalysed by S-adenosylmethionine synthetase: metK (M0M44_07655).
2. S-Adenosyl-L-methionine => S-Adenosyl-L-homocysteine. S-Adenosyl-L-methionine + DNA cytosine <=> S-Adenosyl-L-homocysteine + 5-Methylcytosine in DNA (R04858, EC 2.1.1.37). Catalysed by DNA (cytosine-5)-methyltransferase 1: dcm (M0M44_03465).
3. S-Adenosyl-L-homocysteine => L-Homocysteine. S-Adenosyl-L-homocysteine + H2O <=> Adenosine + L-Homocysteine (R00192, EC 3.13.2.1). Catalysed by adenosylhomocysteinase: ahcY (M0M44_08155).
4. L-Serine + L-Homocysteine => L-Cystathionine. L-Serine + L-Homocysteine <=> L-Cystathionine + H2O (R01290, EC 4.2.1.22). Catalysed by cystathionine beta-synthase: M0M44_10015, M0M44_14295.

Methionine biosynthesis, aspartate => homoserine => methionine (module M00017, partly present):
1. L-Aspartate => 4-Phospho-L-aspartate. ATP + L-Aspartate <=> ADP + 4-Phospho-L-aspartate (R00480, EC 2.7.2.4). Catalysed by aspartate kinase: M0M44_03010; bifunctional aspartokinase / homoserine dehydrogenase 1: M0M44_07675, thrA (M0M44_07690), thrA (M0M44_14430).
2. 4-Phospho-L-aspartate => L-Aspartate 4-semialdehyde. L-Aspartate 4-semialdehyde + Orthophosphate + NADP+ <=> 4-Phospho-L-aspartate + NADPH + H+ (R02291, EC 1.2.1.11). Catalysed by aspartate-semialdehyde dehydrogenase: M0M44_06815.
3. L-Aspartate 4-semialdehyde <=> L-Homoserine. L-Homoserine + NAD+ <=> L-Aspartate 4-semialdehyde + NADH + H+ (R01773, EC 1.1.1.3). Catalysed by bifunctional aspartokinase / homoserine dehydrogenase 1: M0M44_07675, thrA. Alternatively: L-Homoserine + NADP+ <=> L-Aspartate 4-semialdehyde + NADPH + H+ (R01775, EC 1.1.1.3). Catalysed by bifunctional aspartokinase / homoserine dehydrogenase 1: M0M44_07675, thrA.
4. L-Homoserine <=> O-Succinyl-L-homoserine. Reaction R01777. No gene is listed for this step.
5. O-Succinyl-L-homoserine => L-Cystathionine. Reaction R03260. No gene is listed for this step.
6. From the product of step 3: L-Homoserine => O-Phospho-L-homoserine. ATP + L-Homoserine <=> ADP + O-Phospho-L-homoserine (R01771, EC 2.7.1.39). Catalysed by homoserine kinase: M0M44_14425.
7. O-Phospho-L-homoserine => L-Cystathionine. Reaction R13363. No gene is listed for this step.
8. L-Cystathionine => L-Homocysteine. L-Cystathionine + H2O <=> L-Homocysteine + Ammonia + Pyruvate (R01286, EC 4.4.1.13). Catalysed by cysteine-S-conjugate beta-lyase: M0M44_03810.
9. L-Homocysteine => L-Methionine. 5-Methyltetrahydrofolate + L-Homocysteine <=> Tetrahydrofolate + L-Methionine (R00946, EC 2.1.1.13). Catalysed by 5-methyltetrahydrofolate--homocysteine methyltransferase: M0M44_07760, metH (M0M44_07765). Alternatively: 5-Methyltetrahydropteroyltri-L-glutamate + L-Homocysteine <=> Tetrahydropteroyltri-L-glutamate + L-Methionine (R04405, EC 2.1.1.14). Catalysed by 5-methyltetrahydropteroyltriglutamate--homocysteine methyltransferase: M0M44_16645.

Further reactions:
  5'-Methylthioadenosine => 5-Methylthio-D-ribose. 5'-Methylthioadenosine + H2O <=> Adenine + 5-Methylthio-D-ribose (R01401, EC 3.2.2.9). Catalysed by adenosylhomocysteine nucleosidase: M0M44_00860.
  S-Adenosyl-L-homocysteine => S-Ribosyl-L-homocysteine. S-Adenosyl-L-homocysteine + H2O <=> S-Ribosyl-L-homocysteine + Adenine (R00194, EC 3.2.2.9). Catalysed by adenosylhomocysteine nucleosidase: M0M44_00860.
  L-Serine <=> O-Acetyl-L-serine. L-Serine + Acetyl-CoA <=> O-Acetyl-L-serine + CoA (R00586, EC 2.3.1.30). Catalysed by serine O-acetyltransferase: M0M44_14075, M0M44_17500.
  L-Methionine => Methanethiol. L-Methionine + H2O <=> Methanethiol + Ammonia + 2-Oxobutanoate (R00654, EC 4.4.1.11). Catalysed by methionine-gamma-lyase: M0M44_12165.
  Methanethiol => L-Methionine. O-Acetyl-L-homoserine + Methanethiol <=> L-Methionine + Acetate (R00651, EC 2.5.1.49). Catalysed by O-acetylhomoserine (thiol)-lyase: M0M44_07670.
  O-Acetyl-L-homoserine => L-Homocysteine. O-Acetyl-L-homoserine + Hydrogen sulfide <=> L-Homocysteine + Acetate (R01287, EC 2.5.1.49). Catalysed by O-acetylhomoserine (thiol)-lyase: M0M44_07670.
  O-Acetyl-L-homoserine => L-Homocysteine. O-Acetyl-L-homoserine + Thiosulfate + Thioredoxin + H+ <=> L-Homocysteine + Sulfite + Thioredoxin disulfide + Acetate (R02026). Catalysed by O-acetylhomoserine (thiol)-lyase: M0M44_07670.
  2-Oxobutanoate <=> (S)-2-Aminobutanoate. (S)-2-Aminobutanoate + 2-Oxoglutarate <=> 2-Oxobutanoate + L-Glutamate (R10991, EC 2.6.1.42). Catalysed by branched-chain amino acid aminotransferase: M0M44_00730, M0M44_22190.
  O-Succinyl-L-homoserine => L-Homocysteine. O-Succinyl-L-homoserine + Hydrogen sulfide <=> L-Homocysteine + Succinate (R01288, EC 2.5.1.-). Catalysed by O-succinylhomoserine sulfhydrylase: M0M44_07700.
  L-Cysteine <=> Pyruvate. L-Cysteine + H2O <=> Hydrogen sulfide + Pyruvate + Ammonia (R00782, EC 4.4.1.13). Catalysed by cysteine-S-conjugate beta-lyase: M0M44_03810.
  3-Sulfino-L-alanine <=> L-Alanine + Sulfur dioxide (R00863, EC 4.1.1.12). Catalysed by aspartate 4-decarboxylase: aspD (M0M44_16395).
  3-Sulfino-L-alanine => 3-Sulfinylpyruvate. 3-Sulfino-L-alanine + 2-Oxoglutarate <=> 3-Sulfinylpyruvate + L-Glutamate (R02619, EC 2.6.1.1). Catalysed by aspartate aminotransferase: M0M44_09040, M0M44_12810.
  Mercaptopyruvate => Pyruvate. Mercaptopyruvate + Thioredoxin <=> Hydrogen sulfide + Pyruvate + Thioredoxin disulfide (R03105, EC 2.8.1.2). Catalysed by thiosulfate/3-mercaptopyruvate sulfurtransferase: M0M44_14635.
  L-Cysteine <=> Mercaptopyruvate. L-Cysteine + 2-Oxoglutarate <=> Mercaptopyruvate + Glutamate (R00896, EC 2.6.1.1). Catalysed by aspartate aminotransferase: M0M44_09040, M0M44_12810.
  L-Cysteate <=> 3-Sulfopyruvate. L-Cysteate + 2-Oxoglutarate <=> 3-Sulfopyruvate + L-Glutamate (R02433, EC 2.6.1.1). Catalysed by aspartate aminotransferase: M0M44_09040, M0M44_12810.
  L-Cystine => Thiocysteine. L-Cystine + H2O <=> Pyruvate + Ammonia + Thiocysteine (R02408, EC 4.4.1.13). Catalysed by cysteine-S-conjugate beta-lyase: M0M44_03810.
  L-Serine => Dehydroalanine. L-Serine <=> Dehydroalanine + H2O (R00590, EC 4.3.1.17). Catalysed by L-serine dehydratase: M0M44_21880.
  O-Phospho-L-serine <=> 3-Phosphonooxypyruvate. O-Phospho-L-serine + 2-Oxoglutarate <=> 3-Phosphonooxypyruvate + L-Glutamate (R04173, EC 2.6.1.52). Catalysed by phosphoserine aminotransferase: serC (M0M44_13760).
  3-Phosphonooxypyruvate <=> 3-Phospho-D-glycerate. 3-Phospho-D-glycerate + NAD+ <=> 3-Phosphonooxypyruvate + NADH + H+ (R01513, EC 1.1.1.95). Catalysed by D-3-phosphoglycerate dehydrogenase / 2-oxoglutarate reductase: M0M44_04435, M0M44_13755.
  O-Acetyl-L-serine => S-Sulfo-L-cysteine. O-Acetyl-L-serine + Thiosulfate <=> S-Sulfo-L-cysteine + Acetate (R03132, EC 2.5.1.144). Catalysed by S-sulfo-L-cysteine synthase (O-acetyl-L-serine-dependent): cysM (M0M44_14070).
  L-Methionine S-oxide => L-Methionine. L-Methionine + Thioredoxin disulfide + H2O <=> L-Methionine S-oxide + Thioredoxin (R02025, EC 1.8.4.14). Catalysed by L-methionine (R)-S-oxide reductase: M0M44_07460.
  (2R)-3-Sulfolactate <=> 3-Sulfopyruvate. (2R)-3-Sulfolactate + NAD+ <=> 3-Sulfopyruvate + NADH + H+ (R07136, EC 1.1.1.37). Catalysed by malate dehydrogenase: mdh (M0M44_12775).

Modules complete in this genome:
  Methionine degradation (M00035)
